Glycerolipid metabolism - Aureispira anguillae
KEGG pathway aup00561
Organism: Aureispira anguillae (Prokaryotes > Bacteria > Bacteroidota > Aureispira)
Genes are placed on KEGG's reference pathway by orthology. The organism may not use every step.
Only part of this genome's gene assignments is listed here.
Class: Metabolism > Lipid metabolism

Reactions
Glycerol => sn-Glycerol 3-phosphate. ATP + Glycerol <=> ADP + sn-Glycerol 3-phosphate (R00847, EC 2.7.1.30). Catalysed by glycerol kinase: AsAng_0035660.
D-Glyceraldehyde <=> D-Glycerate. D-Glyceraldehyde + NAD+ + H2O <=> D-Glycerate + NADH + H+ (R01752, EC 1.2.1.3). Catalysed by aldehyde dehydrogenase (NAD+): AsAng_0007790, AsAng_0024260.
